One subsystem of AGORA2 Bifidobacterium longum ERR2230133, a genome-scale metabolic model of Bifidobacterium longum ERR2230133, version 2.01: 4 reactions and 3 genes.

1. Adenine Phosphoribosyltransferase, EC 2.4.2.7, 2.4.2.8
   Adenine + 5-Phospho-alpha-D-ribose 1-diphosphate → AMP + Diphosphate  (cytosol)
   Genes: ERR2230133.contigs.RAST.CDS.460

2. Guanine Phosphoribosyltransferase, EC 2.4.2.22, 2.4.2.7, 2.4.2.8
   Guanine + 5-Phospho-alpha-D-ribose 1-diphosphate → GMP + Diphosphate  (cytosol)
   Genes: ERR2230133.contigs.RAST.CDS.1100

3. Hypoxanthine Phosphoribosyltransferase (Hypoxanthine), EC 2.4.2.8
   Hypoxanthine + 5-Phospho-alpha-D-ribose 1-diphosphate → IMP + Diphosphate  (cytosol)
   Genes: ERR2230133.contigs.RAST.CDS.1100

4. uracil phosphoribosyltransferase, EC 2.4.2.9
   5-Phospho-alpha-D-ribose 1-diphosphate + uracil → Diphosphate + UMP  (cytosol)
   Genes: ERR2230133.contigs.RAST.CDS.733 and unknown gene

Subsystem: Nucleotide salvage pathway